Gut microbiome atlas model msp_0441: Butanoate metabolism
Organism: unclassified Roseburia (metagenomic species pangenome msp_0441)
9 reactions.
The model file names no subsystems; reactions are grouped by the subsystem or pathway that their identifiers have in BiGG, VMH, KEGG or MetaCyc, so a group may be only a fragment of its pathway.

1. butyraldehyde:NAD+ oxidoreductase (CoA-acetylating) (rxn00869), EC 1.2.1.10, 1.2.1.57
   NAD + CoA + Butanal => NADH + H+ + Butyryl-CoA  (cytosol)

2. 4-Hydroxybutanoate:NAD+ oxidoreductase (rxn01201), EC 1.1.1.61
   NADH + H+ + 4-Oxobutanoate => NAD + 4-Hydroxybutanoate  (cytosol)

3. acetyl-CoA: 4-hydroxybutanoate CoA transferase (rxn03641), EC 2.8.3.-
   Acetyl-CoA + 4-Hydroxybutanoate <=> Acetate + 4-Hydroxybutyryl-CoA  (cytosol)

4. 4-hydroxybutyryl-CoA dehydratase (rxn03642), EC 4.2.1.120
   4-Hydroxybutyryl-CoA <=> H2O + 3-Butenoyl-CoA  (cytosol)

5. Vinylacetyl-CoA delta3-delta2-isomerase (rxn02171), EC 5.3.3.3
   3-Butenoyl-CoA <=> Crotonyl-CoA  (cytosol)

6. ATP:butyrate 1-phosphotransferase (rxn01236), EC 2.7.2.7
   ADP + Butanoylphosphate => ATP + H+ + Butyrate  (cytosol)

7. Acetoin:NAD+ oxidoreductase (rxn01685), EC 1.1.1.5, 1.1.1.4
   NADH + H+ + DTYL => NAD + ACTN  (cytosol)

8. (S,S)-Butane-2,3-diol:NAD+ oxidoreductase (rxn01686), EC 1.1.1.76
   NADH + H+ + ACTN => NAD + (S,S)-2,3-Butanediol  (cytosol)

9. (R,R)-Butane-2,3-diol:NAD+ oxidoreductase (rxn02112), EC 1.1.1.4
   NAD + BDOH <=> NADH + H+ + ACTN  (cytosol)